EMBL GEMs Novosphingobium pentaromativorans US6 1: Pyruvate metabolism
Organism: Novosphingobium pentaromativorans US6 1
10 reactions and 12 genes.
The model file names no subsystems; reactions are grouped by the subsystem or pathway that their identifiers have in BiGG, VMH, KEGG or MetaCyc, so a group may be only a fragment of its pathway.

reaction | equation | compartment | EC | gene rule | PMID
Acetate kinase | Acetate + ATP ⇌ Acetyl phosphate + ADP | cytosol | 2.7.2.15 | WP_007015396.1 | -
Phosphotransacetylase | Acetyl-CoA + Phosphate ⇌ Acetyl phosphate + CoA | cytosol | 2.3.1.8 | WP_007015397.1 | -
Acetyl-CoA synthetase | Acetate + ATP + CoA → Acetyl-CoA + AMP + Diphosphate | cytosol | 6.2.1.1 | WP_007015242.1 or WP_052117803.1 | -
Acetaldehyde dehydrogenase (acetylating) | Acetaldehyde + CoA + NAD+ ⇌ Acetyl-CoA + H+ + NADH | cytosol | 1.2.1.10 | WP_007015983.1 | -
D-Lactaldehyde NAD+ oxidoreductase (glutathione-formylating) | Reduced glutathione + D-Lactaldehyde + NAD+ ⇌ H+ + (R)-S-Lactoylglutathione + NADH | cytosol | - | WP_007013522.1 or WP_038575833.1 | -
D-lactate dehydrogenase | D-Lactate + NAD+ ⇌ H+ + NADH + Pyruvate | cytosol | 1.1.1.28 | WP_038575539.1 | -
Pyruvate flavodoxin oxidoreductase | CoA + H+ + Pyruvate + Flavodoxin (oxidized) - obsolete → Acetyl-CoA + CO2 + Flavodoxin (reduced) - obsolete | cytosol | 1.2.7.-, 1.2.7.1 | WP_007011584.1 and WP_007013114.1 | -
Oxaloacetate decarboxylase | H+ + Oxaloacetate → CO2 + Pyruvate | cytosol | 4.1.1.3 | WP_007012117.1 | -
Alcohol dehydrogenase  reverse rxn  acetaldehyde   ethanol | Acetaldehyde + H+ + NADH → Ethanol + NAD+ | cytosol | 1.1.1.71 | WP_007015679.1 | -
Alcohol dehydrogenase (ethanol) | Ethanol + NAD+ ⇌ Acetaldehyde + H+ + NADH | cytosol | 1.1.1.71 | WP_007013522.1 or WP_007015679.1 | -